L-cysteine biosynthesis in Paragemmobacter straminiformis

Class: Amino-acid biosynthesis. Proteins placed by automatic annotation (unreviewed entries).

Sub-pathway: L-cysteine from L-serine
Step 1 of 2: serine O-acetyltransferase (EC 2.3.1.30). Genes: cysE (H7F16_10035, A0A842I8V0)
  L-serine + acetyl-CoA = O-acetyl-L-serine + CoA [RHEA:24560]
